AGORA2 Hafnia paralvei FDAARGOS 158: Glutathione metabolism
Organism: Hafnia paralvei FDAARGOS 158
7 reactions and 12 genes.
Reactions are grouped by the subsystem they have in other AGORA2 strains.

1. (5-Glutamyl)-peptide:amino-acid 5-glutamyltransferase, EC 2.3.2.2
   L-3-Cyanoalanine + L-glutamate + proton <-> gamma-Glutamyl-beta-cyanoalanine + Water  (cytoplasm)
   Genes: Hafnia_paralvei_FDAARGOS_158__.RAST.CDS.3826

2. (5-Glutamyl)-peptide:amino-acid 5-glutamyltransferase, EC 2.3.2.2
   L-3-Cyanoalanine + L-glutamate + 2 proton -> gamma-Glutamyl-3-aminopropiononitrile + Carbon dioxide + Water  (cytoplasm)
   Genes: Hafnia_paralvei_FDAARGOS_158__.RAST.CDS.3826

3. Alanyl Aminopeptidase (Cys-Gly), EC 3.4.11.1, 3.4.11.2, 3.4.11.23, 3.4.13.-, 3.4.13.18
   L-cysteinylglycine + Water -> L-cysteine + Glycine  (cytoplasm)
   Genes: Hafnia_paralvei_FDAARGOS_158__.RAST.CDS.1796 or Hafnia_paralvei_FDAARGOS_158__.RAST.CDS.1415 or Hafnia_paralvei_FDAARGOS_158__.RAST.CDS.2903 or Hafnia_paralvei_FDAARGOS_158__.RAST.CDS.2169 or Hafnia_paralvei_FDAARGOS_158__.RAST.CDS.3545 or Hafnia_paralvei_FDAARGOS_158__.RAST.CDS.1859 or Hafnia_paralvei_FDAARGOS_158__.RAST.CDS.52 or Hafnia_paralvei_FDAARGOS_158__.RAST.CDS.2279

4. Gamma-Glutamylcysteine Synthetase, EC 6.3.2.2
   ATP + L-cysteine + L-glutamate -> ADP + gamma-L-Glutamyl-L-cysteine + proton + hydrogenphosphate  (cytoplasm)
   Genes: Hafnia_paralvei_FDAARGOS_158__.RAST.CDS.135

5. Glutathione Synthetase, EC 6.3.2.3
   ATP + gamma-L-Glutamyl-L-cysteine + Glycine -> ADP + Reduced glutathione + proton + hydrogenphosphate  (cytoplasm)
   Genes: Hafnia_paralvei_FDAARGOS_158__.RAST.CDS.496

6. glutathione disulfide reductase, EC 1.8.1.7
   2 Reduced glutathione + Nicotinamide adenine dinucleotide phosphate <-> Oxidized glutathione + proton + Nicotinamide adenine dinucleotide phosphate - reduced  (cytoplasm)
   Genes: Hafnia_paralvei_FDAARGOS_158__.RAST.CDS.1135

7. Gamma-glutamyltransferase, EC 2.3.2.2
   L-cysteinylglycine + L-glutamate -> Reduced glutathione + Water  (cytoplasm)
   Genes: Hafnia_paralvei_FDAARGOS_158__.RAST.CDS.3826

Genes: Hafnia_paralvei_FDAARGOS_158__.RAST.CDS.3826, Hafnia_paralvei_FDAARGOS_158__.RAST.CDS.1796, Hafnia_paralvei_FDAARGOS_158__.RAST.CDS.1415, Hafnia_paralvei_FDAARGOS_158__.RAST.CDS.2903, Hafnia_paralvei_FDAARGOS_158__.RAST.CDS.2169, Hafnia_paralvei_FDAARGOS_158__.RAST.CDS.3545, Hafnia_paralvei_FDAARGOS_158__.RAST.CDS.1859, Hafnia_paralvei_FDAARGOS_158__.RAST.CDS.52, Hafnia_paralvei_FDAARGOS_158__.RAST.CDS.2279, Hafnia_paralvei_FDAARGOS_158__.RAST.CDS.135, Hafnia_paralvei_FDAARGOS_158__.RAST.CDS.1135, Hafnia_paralvei_FDAARGOS_158__.RAST.CDS.496